Protein lipoylation via endogenous pathway in Apibacter muscae

Class: Protein modification. Proteins placed by automatic annotation (unreviewed entries).

Sub-pathway: protein N(6)-(lipoyl)lysine from octanoyl-[acyl-carrier-protein]
Step 1 of 2: lipoyl(octanoyl) transferase (EC 2.3.1.181). Genes: lipB (ETU09_09200, A0A563D9D2)
  octanoyl-[ACP] + L-lysyl-[protein] = N(6)-octanoyl-L-lysyl-[protein] + holo-[ACP] + H(+) [RHEA:17665]
Step 2 of 2: lipoyl synthase (EC 2.8.1.8). Genes: lipA (ETU09_00820, A0A563DKJ7)
  [[Fe-S] cluster scaffold protein carrying a second [4Fe-4S](2+) cluster] + N(6)-octanoyl-L-lysyl-[protein] + 2 oxidized [2Fe-2S]-[ferredoxin] + 2 S-adenosyl-L-methionine + 4 H(+) = [[Fe-S] cluster scaffold protein] + N(6)-[(R)-dihydrolipoyl]-L-lysyl-[protein] + 4 Fe(3+) + 2 hydrogen sulfide + 2 5'-deoxyadenosine + 2 L-methionine + 2 reduced [2Fe-2S]-[ferredoxin] [RHEA:16585]
